Regulon: LOC_Os02g54050 targets (part 1 of 2)
Species: Oryza sativa Japonica Group
Database: PlantRegMap

Genes with the motif in their promoter (3354):
LOC_Os04g39000, LOC_Os12g16280, LOC_Os02g16490, LOC_Os01g24190, LOC_Os02g30590, LOC_Os09g14450, LOC_Os11g14930, LOC_Os03g38510, LOC_Os05g51220, LOC_Os02g09750, LOC_Os02g39100, LOC_Os06g15220, LOC_Os05g27950, LOC_Os06g12160, LOC_Os01g69970, LOC_Os01g70190, LOC_Os10g08120, LOC_Os06g05020, LOC_Os05g38130, LOC_Os04g44080, LOC_Os06g36230, LOC_Os10g38850, LOC_Os12g24650, LOC_Os02g36050, LOC_Os12g25950,
LOC_Os02g48760, LOC_Os05g10290, LOC_Os09g23770, LOC_Os12g33080, LOC_Os03g26760, LOC_Os01g09212, LOC_Os06g14720, LOC_Os04g27180, LOC_Os02g29300, LOC_Os04g13350, LOC_Os03g18980, LOC_Os06g15610, LOC_Os11g07970, LOC_Os04g17230, LOC_Os12g38330, LOC_Os03g60520, LOC_Os12g39170, LOC_Os05g40560, LOC_Os12g31880, LOC_Os12g19870, LOC_Os01g29860, LOC_Os01g02580, LOC_Os09g20300, LOC_Os01g10750, LOC_Os12g37720,
LOC_Os11g14060, LOC_Os11g01400, LOC_Os07g11450, LOC_Os06g08960, LOC_Os04g42910, LOC_Os11g47480, LOC_Os09g39950, LOC_Os12g06690, LOC_Os12g25540, LOC_Os02g30800, LOC_Os12g07270, LOC_Os09g09570, LOC_Os12g35260, LOC_Os05g32250, LOC_Os09g17020, LOC_Os11g20260, LOC_Os03g29630, LOC_Os02g19020, LOC_Os07g34410, LOC_Os03g32610, LOC_Os03g05080, LOC_Os08g39150, LOC_Os07g30280, LOC_Os08g04150, LOC_Os12g44120,
LOC_Os11g34810, LOC_Os06g23040, LOC_Os02g56590, LOC_Os05g14900, LOC_Os08g26810, LOC_Os11g01800, LOC_Os04g04280, LOC_Os02g14710, LOC_Os03g55094, LOC_Os09g27250, LOC_Os01g17360, LOC_Os02g36500, LOC_Os02g30540, LOC_Os08g05610, LOC_Os04g51800, LOC_Os02g11850, LOC_Os09g23680, LOC_Os02g25960, LOC_Os08g08570, LOC_Os12g08940, LOC_Os02g50080, LOC_Os05g19980, LOC_Os03g02980, LOC_Os10g34240, LOC_Os03g15240,
LOC_Os11g07470, LOC_Os01g36340, LOC_Os04g34510, LOC_Os11g31890, LOC_Os07g38150, LOC_Os07g20830, LOC_Os07g07370, LOC_Os07g01920, LOC_Os12g31640, LOC_Os02g23826, LOC_Os11g46150, LOC_Os01g40690, LOC_Os06g30650, LOC_Os07g42750, LOC_Os08g20390, LOC_Os08g39980, LOC_Os02g15594, LOC_Os12g08390, LOC_Os02g43060, LOC_Os07g12160, LOC_Os04g18980, LOC_Os03g57170, LOC_Os07g46480, LOC_Os04g37930, LOC_Os05g37010,
LOC_Os10g07120, LOC_Os05g40640, LOC_Os10g09890, LOC_Os01g01620, LOC_Os04g54630, LOC_Os08g26760, LOC_Os11g30570, LOC_Os10g35110, LOC_Os06g03980, LOC_Os07g42060, LOC_Os07g24150, LOC_Os03g18480, LOC_Os01g42880, LOC_Os11g29670, LOC_Os11g04894, LOC_Os11g17910, LOC_Os12g36480, LOC_Os11g40770, LOC_Os11g12150, LOC_Os11g25130, LOC_Os01g09460, LOC_Os09g32968, LOC_Os01g49780, LOC_Os09g12680, LOC_Os02g05040,
LOC_Os08g08890, LOC_Os01g07640, LOC_Os06g16280, LOC_Os01g10880, LOC_Os04g26350, LOC_Os09g03850, LOC_Os05g42270, LOC_Os05g48930, LOC_Os10g33740, LOC_Os05g32690, LOC_Os11g35590, LOC_Os03g52475, LOC_Os05g19710, LOC_Os07g12610, LOC_Os02g26700, LOC_Os04g56600, LOC_Os01g63393, LOC_Os10g29060, LOC_Os02g09900, LOC_Os01g10910, LOC_Os08g41000, LOC_Os03g63770, LOC_Os08g41740, LOC_Os01g02020, LOC_Os09g38310,
LOC_Os04g04780, LOC_Os10g02050, LOC_Os02g16610, LOC_Os01g39136, LOC_Os12g18990, LOC_Os10g38460, LOC_Os02g32540, LOC_Os12g34280, LOC_Os04g47110, LOC_Os12g15180, LOC_Os04g57804, LOC_Os05g32160, LOC_Os01g07780, LOC_Os01g38590, LOC_Os04g28630, LOC_Os07g37620, LOC_Os07g01840, LOC_Os07g47650, LOC_Os09g30390, LOC_Os01g10080, LOC_Os12g16040, LOC_Os07g12590, LOC_Os01g25250, LOC_Os02g26940, LOC_Os06g35600,
LOC_Os08g16050, LOC_Os08g05020, LOC_Os02g52780, LOC_Os11g02760, LOC_Os04g02870, LOC_Os05g18419, LOC_Os03g44974, LOC_Os01g18670, LOC_Os06g40270, LOC_Os06g28290, LOC_Os01g57370, LOC_Os10g34990, LOC_Os08g36920, LOC_Os05g05500, LOC_Os08g22900, LOC_Os04g13680, LOC_Os04g53612, LOC_Os08g08810, LOC_Os04g16060, LOC_Os01g62850, LOC_Os03g53845, LOC_Os12g07960, LOC_Os12g39560, LOC_Os05g31460, LOC_Os04g58330,
LOC_Os05g37330, LOC_Os02g56710, LOC_Os10g29700, LOC_Os07g25570, LOC_Os03g37070, LOC_Os04g22330, LOC_Os08g22130, LOC_Os04g54340, LOC_Os08g34210, LOC_Os08g24210, LOC_Os09g16480, LOC_Os05g01760, LOC_Os05g05920, LOC_Os04g45500, LOC_Os01g28800, LOC_Os06g07210, LOC_Os03g31620, LOC_Os09g16940, LOC_Os05g04300, LOC_Os08g39280, LOC_Os04g24120, LOC_Os08g39060, LOC_Os08g03060, LOC_Os11g08225, ChrSy.fgenesh.gene.26,
LOC_Os03g30770, LOC_Os12g19130, LOC_Os03g61560, LOC_Os12g26570, LOC_Os03g59530, LOC_Os03g21600, LOC_Os08g31210, LOC_Os07g31270, LOC_Os02g39730, LOC_Os01g14900, LOC_Os07g13140, LOC_Os12g24900, LOC_Os10g03920, LOC_Os11g37810, LOC_Os08g17050, LOC_Os08g10930, LOC_Os04g12460, LOC_Os03g57880, LOC_Os03g53600, LOC_Os10g41780, LOC_Os02g35160, LOC_Os07g16410, LOC_Os05g30695, LOC_Os12g39550, LOC_Os04g43870,
LOC_Os07g37660, LOC_Os12g40680, LOC_Os02g16529, LOC_Os03g44510, LOC_Os07g35120, LOC_Os01g29507, LOC_Os12g13580, LOC_Os11g40760, LOC_Os10g06510, LOC_Os10g20470, LOC_Os02g43070, LOC_Os07g37630, LOC_Os03g01500, LOC_Os11g29274, LOC_Os05g48620, LOC_Os08g36060, LOC_Os11g22490, LOC_Os09g24680, LOC_Os10g41670, LOC_Os03g63554, LOC_Os03g20350, LOC_Os02g43160, LOC_Os05g20910, LOC_Os10g39410, LOC_Os04g35270,
LOC_Os04g03250, LOC_Os02g46820, LOC_Os03g56380, LOC_Os03g39310, LOC_Os01g23460, LOC_Os11g08290, LOC_Os11g03830, LOC_Os02g30330, LOC_Os01g58459, LOC_Os01g12470, LOC_Os01g40400, LOC_Os01g59090, LOC_Os02g21990, LOC_Os03g03560, LOC_Os01g63080, LOC_Os04g44760, LOC_Os07g10650, LOC_Os02g01930, LOC_Os03g49930, LOC_Os05g02564, LOC_Os01g18030, LOC_Os05g30990, LOC_Os03g10180, LOC_Os06g02670, LOC_Os03g47870,
LOC_Os11g36410, LOC_Os01g71870, LOC_Os10g13370, LOC_Os10g08290, LOC_Os06g45184, LOC_Os10g35424, LOC_Os06g39080, LOC_Os08g37800, LOC_Os11g26100, LOC_Os12g03610, LOC_Os01g44430, LOC_Os09g16770, LOC_Os02g02510, LOC_Os01g16800, LOC_Os06g01830, LOC_Os05g32290, LOC_Os07g38740, LOC_Os12g31040, LOC_Os11g18780, LOC_Os04g11200, LOC_Os10g32500, LOC_Os01g06970, LOC_Os02g06880, LOC_Os09g22080, LOC_Os09g07614,
LOC_Os02g05090, LOC_Os11g43530, LOC_Os02g52880, LOC_Os11g16360, LOC_Os12g07940, LOC_Os07g09590, LOC_Os01g12500, LOC_Os12g29950, LOC_Os10g08740, LOC_Os01g24130, LOC_Os04g53310, LOC_Os02g36550, LOC_Os12g08700, LOC_Os09g37680, LOC_Os04g54210, LOC_Os06g48310, LOC_Os02g09060, LOC_Os01g24260, LOC_Os04g06360, LOC_Os11g17870, LOC_Os02g34960, LOC_Os06g42420, LOC_Os12g25480, LOC_Os05g27890, LOC_Os04g40840,
LOC_Os02g54110, LOC_Os10g03210, LOC_Os03g44860, LOC_Os09g06990, LOC_Os02g24632, LOC_Os12g36170, LOC_Os10g18350, LOC_Os02g07840, LOC_Os05g24890, LOC_Os03g30880, LOC_Os11g17920, LOC_Os12g02280, LOC_Os01g16000, LOC_Os08g34620, LOC_Os09g39330, LOC_Os01g04670, LOC_Os07g15640, LOC_Os12g13460, LOC_Os05g23194, LOC_Os07g02760, LOC_Os01g22880, LOC_Os04g05960, LOC_Os09g09290, LOC_Os09g15460, LOC_Os01g07670,
LOC_Os01g07610, LOC_Os07g09950, LOC_Os05g51920, LOC_Os06g09570, LOC_Os01g71390, LOC_Os09g30300, LOC_Os11g33180, LOC_Os03g30390, LOC_Os09g01730, LOC_Os01g12860, LOC_Os05g06028, LOC_Os02g46839, LOC_Os01g45350, LOC_Os01g38310, LOC_Os04g11710, LOC_Os04g52820, LOC_Os01g20800, LOC_Os06g40710, LOC_Os09g28950, LOC_Os05g33050, LOC_Os05g15100, LOC_Os01g54630, LOC_Os04g02650, LOC_Os09g30970, LOC_Os07g42730,
LOC_Os12g34330, LOC_Os01g51380, LOC_Os09g21689, LOC_Os06g07340, LOC_Os02g28760, LOC_Os07g19080, LOC_Os03g45750, LOC_Os08g24400, LOC_Os01g20860, LOC_Os05g31360, LOC_Os02g47470, LOC_Os08g27660, LOC_Os09g32770, LOC_Os05g13550, LOC_Os02g50320, LOC_Os05g09580, LOC_Os01g47860, LOC_Os08g32060, LOC_Os03g53050, LOC_Os05g08990, LOC_Os04g24400, LOC_Os02g50840, LOC_Os05g46570, LOC_Os07g45320, LOC_Os10g22800,
LOC_Os08g31550, LOC_Os02g29090, LOC_Os10g39640, LOC_Os02g03600, LOC_Os10g37220, LOC_Os05g37090, LOC_Os10g28710, LOC_Os05g27240, LOC_Os04g51900, LOC_Os11g11590, LOC_Os04g29780, LOC_Os05g22520, LOC_Os07g06050, LOC_Os06g22660, LOC_Os04g20280, LOC_Os03g31120, LOC_Os03g44180, LOC_Os03g10850, LOC_Os01g12940, LOC_Os03g19040, LOC_Os04g40170, LOC_Os09g22000, LOC_Os04g27050, LOC_Os02g43610, LOC_Os05g35290,
LOC_Os04g02680, LOC_Os01g12220, LOC_Os07g47340, LOC_Os12g06290, LOC_Os06g18720, LOC_Os04g09460, LOC_Os01g53610, LOC_Os06g23580, LOC_Os12g22660, LOC_Os04g05870, LOC_Os02g19540, LOC_Os09g35640, LOC_Os05g40520, LOC_Os12g21930, LOC_Os09g37012, LOC_Os04g02470, LOC_Os06g11910, LOC_Os01g08640, LOC_Os04g55700, LOC_Os07g02440, LOC_Os10g26270, LOC_Os06g45570, LOC_Os03g16650, LOC_Os02g38110, LOC_Os07g10900,
LOC_Os07g24100, LOC_Os12g04690, LOC_Os12g35550, LOC_Os04g12790, LOC_Os02g19150, LOC_Os11g39270, LOC_Os08g33960, LOC_Os03g36380, LOC_Os01g12650, LOC_Os06g06550, LOC_Os01g54070, LOC_Os02g07150, LOC_Os02g15760, LOC_Os03g07090, LOC_Os11g05730, LOC_Os07g27140, LOC_Os05g40840, LOC_Os04g22940, LOC_Os04g55780, LOC_Os12g34500, LOC_Os05g29940, LOC_Os09g24890, LOC_Os03g50190, LOC_Os12g03120, LOC_Os02g10490,
LOC_Os05g27280, LOC_Os01g59610, LOC_Os09g30990, LOC_Os03g19390, LOC_Os09g07440, LOC_Os11g19900, LOC_Os05g33230, LOC_Os03g11360, LOC_Os02g50650, LOC_Os11g34500, LOC_Os04g02840, LOC_Os01g31890, LOC_Os05g45320, LOC_Os04g30520, LOC_Os01g24650, LOC_Os11g17480, LOC_Os02g35260, LOC_Os05g29676, LOC_Os06g19490, LOC_Os03g57100, LOC_Os05g40620, LOC_Os02g20990, LOC_Os11g04830, LOC_Os02g58230, LOC_Os05g10750,
LOC_Os04g53250, LOC_Os05g17440, LOC_Os10g37620, LOC_Os07g34220, LOC_Os01g24210, LOC_Os09g18159, LOC_Os03g09060, LOC_Os02g37560, LOC_Os07g13980, LOC_Os11g05460, LOC_Os03g05680, LOC_Os04g13860, LOC_Os05g45360, LOC_Os01g21920, LOC_Os12g29190, LOC_Os08g17170, LOC_Os05g23450, LOC_Os04g22970, LOC_Os08g22300, LOC_Os08g27200, LOC_Os06g09380, LOC_Os04g04400, LOC_Os07g35270, LOC_Os05g30520, LOC_Os09g04130,
LOC_Os07g36510, LOC_Os11g09060, LOC_Os01g32810, LOC_Os05g28060, LOC_Os03g38020, LOC_Os01g19580, LOC_Os01g67054, LOC_Os01g42100, LOC_Os12g26160, LOC_Os09g03130, LOC_Os04g45580, LOC_Os04g44020, LOC_Os01g10420, LOC_Os09g27540, LOC_Os02g27490, LOC_Os04g45834, LOC_Os04g11790, LOC_Os02g44900, LOC_Os04g54560, LOC_Os09g28560, LOC_Os01g31990, LOC_Os02g04660, LOC_Os06g34360, LOC_Os09g04850, LOC_Os01g40360,
LOC_Os02g31150, LOC_Os08g02660, LOC_Os02g31990, LOC_Os08g02810, LOC_Os09g24520, LOC_Os01g64790, LOC_Os03g63370, LOC_Os01g35740, LOC_Os08g09400, LOC_Os01g06330, LOC_Os07g11980, LOC_Os09g28640, LOC_Os07g28060, LOC_Os07g26950, LOC_Os02g06480, LOC_Os08g16840, LOC_Os11g10650, LOC_Os02g22200, LOC_Os12g36750, LOC_Os08g17220, LOC_Os02g28140, LOC_Os10g26630, LOC_Os12g41480, LOC_Os04g28880, LOC_Os07g02720,
LOC_Os09g10160, LOC_Os11g36450, LOC_Os03g16090, LOC_Os11g31260, LOC_Os09g08170, LOC_Os07g18920, LOC_Os04g55280, LOC_Os03g14210, LOC_Os05g39480, LOC_Os04g09330, LOC_Os02g44810, LOC_Os01g38580, LOC_Os09g15880, LOC_Os03g40490, LOC_Os01g56620, LOC_Os02g25580, LOC_Os08g22910, LOC_Os01g01900, LOC_Os08g45140, LOC_Os07g29430, LOC_Os01g73950, LOC_Os02g16480, LOC_Os09g04370, LOC_Os01g53680, LOC_Os12g09140,
LOC_Os08g32990, LOC_Os01g63010, LOC_Os11g22090, LOC_Os12g10700, LOC_Os10g19910, LOC_Os07g03780, LOC_Os01g35184, LOC_Os09g37344, LOC_Os05g19010, LOC_Os07g25420, LOC_Os02g27380, LOC_Os12g05890, LOC_Os11g07280, LOC_Os05g34630, LOC_Os11g04760, LOC_Os04g48690, LOC_Os03g41438, LOC_Os06g20050, LOC_Os07g29190, LOC_Os03g04430, LOC_Os06g24404, LOC_Os01g42030, LOC_Os04g32220, LOC_Os03g29240, LOC_Os11g34450,
LOC_Os10g20210, LOC_Os09g26900, LOC_Os10g41880, LOC_Os09g24840, LOC_Os03g02120, LOC_Os07g02050, LOC_Os04g32930, LOC_Os01g42510, LOC_Os03g55510, LOC_Os03g62360, LOC_Os04g19620, LOC_Os10g39820, LOC_Os10g28870, LOC_Os02g37450, LOC_Os02g12620, LOC_Os04g14970, LOC_Os01g64010, LOC_Os01g26390, LOC_Os06g30790, LOC_Os07g12460, LOC_Os01g55840, LOC_Os11g28950, LOC_Os06g37630, LOC_Os08g23670, LOC_Os04g26620,
LOC_Os01g42960, LOC_Os07g35160, LOC_Os09g04410, LOC_Os01g26090, LOC_Os03g10410, LOC_Os08g10500, LOC_Os04g12120, LOC_Os03g27560, LOC_Os01g22640, LOC_Os03g23040, LOC_Os10g09820, LOC_Os04g20610, LOC_Os04g52684, LOC_Os05g43810, LOC_Os02g20410, LOC_Os08g37310, LOC_Os11g41370, LOC_Os06g41830, LOC_Os09g24250, LOC_Os09g30478, LOC_Os06g19610, LOC_Os04g05500, LOC_Os05g15290, LOC_Os06g29490, LOC_Os05g06360,
LOC_Os06g08090, LOC_Os08g17700, LOC_Os01g01070, LOC_Os07g10780, LOC_Os11g35090, LOC_Os01g70150, LOC_Os12g30000, FEN1A, LOC_Os01g12770, LOC_Os06g38050, LOC_Os04g33280, LOC_Os05g07790, LOC_Os01g60870, LOC_Os04g22870, LOC_Os12g14126, LOC_Os08g25040, LOC_Os09g17130, LOC_Os10g21040, LOC_Os10g39620, LOC_Os12g34790, LOC_Os01g13890, LOC_Os02g17460, LOC_Os06g30400, LOC_Os03g47110, LOC_Os04g47140,
LOC_Os12g09390, LOC_Os11g37040, LOC_Os01g53360, LOC_Os09g30290, LOC_Os06g29100, LOC_Os03g43400, LOC_Os01g72009, LOC_Os08g27260, LOC_Os04g42120, LOC_Os08g04770, LOC_Os03g41050, LOC_Os08g42560, LOC_Os05g09400, LOC_Os02g19090, LOC_Os07g05910, LOC_Os04g09360, LOC_Os10g34860, LOC_Os03g05300, LOC_Os11g31100, LOC_Os10g18520, LOC_Os03g37234, LOC_Os12g04550, LOC_Os10g33980, LOC_Os01g08840, LOC_Os12g21590,
LOC_Os06g44540, LOC_Os10g36430, LOC_Os01g45940, LOC_Os07g32950, LOC_Os09g34100, LOC_Os08g02630, LOC_Os07g18600, LOC_Os09g23850, LOC_Os01g60150, LOC_Os07g11710, LOC_Os08g13390, LOC_Os07g31194, LOC_Os07g12760, LOC_Os01g14040, LOC_Os11g05570, LOC_Os03g26850, LOC_Os12g37850, LOC_Os12g41990, LOC_Os11g11500, LOC_Os03g56790, LOC_Os07g03220, LOC_Os01g53520, LOC_Os02g54290, LOC_Os12g25470, LOC_Os07g37960,
LOC_Os04g29080, LOC_Os03g62220, LOC_Os01g31140, LOC_Os12g26020, LOC_Os02g13740, LOC_Os08g35130, LOC_Os01g37200, LOC_Os04g43790, LOC_Os04g18740, LOC_Os12g22650, LOC_Os02g22440, LOC_Os02g31030, LOC_Os09g20530, LOC_Os02g29600, LOC_Os06g11100, LOC_Os06g48080, LOC_Os06g51250, LOC_Os03g14669, LOC_Os01g69150, LOC_Os03g49730, LOC_Os10g22460, LOC_Os02g36530, LOC_Os05g36930, LOC_Os07g19140, LOC_Os06g23170,
LOC_Os01g53950, LOC_Os04g11940, LOC_Os05g43820, LOC_Os07g39660, LOC_Os02g48640, LOC_Os10g25540, LOC_Os05g02460, LOC_Os09g17000, LOC_Os08g13530, LOC_Os01g22430, LOC_Os03g53700, LOC_Os05g11340, LOC_Os02g33860, LOC_Os10g26150, LOC_Os12g38880, LOC_Os11g37140, LOC_Os04g41840, LOC_Os05g20430, LOC_Os09g37600, LOC_Os03g54000, LOC_Os03g41879, LOC_Os07g32412, LOC_Os08g10790, LOC_Os12g25530, LOC_Os09g01530,
LOC_Os05g37170, LOC_Os04g54330, LOC_Os01g13010, LOC_Os01g47770, LOC_Os12g14320, LOC_Os06g13710, LOC_Os06g38150, LOC_Os08g10280, LOC_Os07g18420, LOC_Os09g29870, LOC_Os01g49670, LOC_Os05g17790, LOC_Os11g26780, LOC_Os10g33450, LOC_Os07g39540, LOC_Os03g62420, LOC_Os03g15760, LOC_Os02g28400, LOC_Os04g24610, LOC_Os09g38540, LOC_Os04g58555, LOC_Os04g30820, LOC_Os07g20780, LOC_Os05g15780, LOC_Os04g09680,
LOC_Os10g36972, LOC_Os06g39510, LOC_Os07g45910, LOC_Os01g38880, LOC_Os03g46810, LOC_Os06g24320, LOC_Os08g11170, LOC_Os06g40250, LOC_Os06g11030, LOC_Os01g03270, LOC_Os10g10830, LOC_Os09g03790, LOC_Os09g07540, LOC_Os01g22650, LOC_Os02g10750, LOC_Os02g03140, LOC_Os10g13610, LOC_Os11g46270, LOC_Os06g49350, LOC_Os01g10010, LOC_Os05g07700, LOC_Os10g28009, LOC_Os11g39260, LOC_Os12g10240, LOC_Os07g42280,
LOC_Os06g18860, LOC_Os11g26790, LOC_Os07g31490, LOC_Os12g39630, LOC_Os01g16330, LOC_Os01g19610, LOC_Os09g18400, LOC_Os05g32430, LOC_Os03g26060, LOC_Os09g36420, LOC_Os04g49780, LOC_Os10g37600, LOC_Os10g38314, LOC_Os01g39080, LOC_Os10g04600, LOC_Os12g22000, LOC_Os10g28580, LOC_Os09g07050, LOC_Os11g29490, LOC_Os07g08060, LOC_Os07g15700, LOC_Os04g47380, LOC_Os04g33640, LOC_Os06g28750, LOC_Os03g30640,
LOC_Os03g20750, LOC_Os04g40490, LOC_Os10g35000, LOC_Os09g21460, LOC_Os06g37870, LOC_Os11g33170, LOC_Os10g40600, LOC_Os12g17240, LOC_Os02g14610, LOC_Os05g43290, LOC_Os02g05240, LOC_Os06g23380, LOC_Os06g34190, LOC_Os06g40784, LOC_Os02g23830, LOC_Os06g32360, LOC_Os12g02730, LOC_Os02g28670, LOC_Os03g29420, LOC_Os08g33700, LOC_Os06g06510, LOC_Os02g55020, LOC_Os07g42550, LOC_Os08g01600, LOC_Os02g36800,
LOC_Os09g11730, LOC_Os03g06100, LOC_Os10g13590, LOC_Os06g11130, LOC_Os04g49070, LOC_Os05g42420, LOC_Os05g19320, LOC_Os01g59520, LOC_Os06g09210, LOC_Os02g03070, LOC_Os01g24720, LOC_Os04g14180, LOC_Os02g17250, LOC_Os10g19080, LOC_Os02g55070, LOC_Os01g50110, LOC_Os01g19340, LOC_Os02g30890, LOC_Os03g01280, LOC_Os01g49870, LOC_Os04g38160, LOC_Os03g05780, LOC_Os05g37910, LOC_Os12g21730, LOC_Os12g31800,
LOC_Os04g25100, LOC_Os12g31610, LOC_Os10g35460, LOC_Os04g03510, LOC_Os03g37820, LOC_Os07g09330, LOC_Os05g48220, LOC_Os09g08760, LOC_Os10g21500, LOC_Os09g15400, LOC_Os11g45290, LOC_Os04g13790, LOC_Os09g02630, LOC_Os09g21630, LOC_Os06g42070, LOC_Os09g18610, LOC_Os04g28470, LOC_Os04g22410, LOC_Os06g17730, LOC_Os07g24170, LOC_Os05g06790, LOC_Os01g64550, LOC_Os12g27840, LOC_Os01g61335, LOC_Os02g06440,
LOC_Os09g11910, LOC_Os06g29790, LOC_Os12g39370, LOC_Os10g03640, LOC_Os07g33470, LOC_Os03g49600, LOC_Os05g35920, LOC_Os05g12370, LOC_Os02g57030, LOC_Os02g13500, LOC_Os06g28860, LOC_Os02g52210, LOC_Os09g29850, LOC_Os06g32520, LOC_Os02g13440, LOC_Os02g57890, LOC_Os03g55310, LOC_Os05g41670, LOC_Os03g46850, LOC_Os02g21480, LOC_Os12g26540, LOC_Os01g21490, LOC_Os01g57170, LOC_Os03g06070, LOC_Os06g28890,
LOC_Os03g54220, LOC_Os04g16950, LOC_Os07g30310, LOC_Os06g19690, LOC_Os02g21880, LOC_Os12g31690, LOC_Os11g04409, LOC_Os07g25210, LOC_Os10g20910, LOC_Os04g02850, LOC_Os08g36470, LOC_Os04g46380, LOC_Os08g01460, LOC_Os11g25410, LOC_Os10g40240, LOC_Os10g36980, LOC_Os03g04330, LOC_Os07g42450, LOC_Os01g60090, LOC_Os08g12040, LOC_Os05g35860, LOC_Os07g09320, LOC_Os04g25784, LOC_Os04g28290, LOC_Os05g24910,
LOC_Os04g29410, LOC_Os01g43800, LOC_Os04g33840, LOC_Os05g08100, LOC_Os03g10960, LOC_Os09g32430, LOC_Os08g01660, LOC_Os07g22600, LOC_Os04g44090, LOC_Os04g01130, LOC_Os12g15790, LOC_Os06g35400, LOC_Os01g18070, LOC_Os07g38480, LOC_Os04g43080, LOC_Os09g32880, LOC_Os01g02480, LOC_Os11g42760, LOC_Os12g07900, LOC_Os02g47890, LOC_Os11g30450, LOC_Os06g01470, LOC_Os06g25240, LOC_Os05g28720, LOC_Os07g13880,
LOC_Os08g03540, LOC_Os08g02580, LOC_Os02g21450, LOC_Os01g18050, LOC_Os11g21910, LOC_Os02g26080, LOC_Os05g10700, LOC_Os10g34960, LOC_Os04g39150, LOC_Os08g24500, LOC_Os07g47900, LOC_Os04g12550, LOC_Os08g06840, LOC_Os02g01130, LOC_Os05g03520, LOC_Os06g07440, LOC_Os10g18330, LOC_Os02g53290, LOC_Os12g31650, LOC_Os01g01670, LOC_Os08g35980, LOC_Os05g11150, LOC_Os09g07490, LOC_Os02g26294, LOC_Os01g73810,
LOC_Os11g32380, LOC_Os05g15670, LOC_Os04g56400, LOC_Os09g08254, LOC_Os05g28750, LOC_Os01g67930, LOC_Os04g11700, LOC_Os12g08600, LOC_Os07g02740, LOC_Os11g47500, LOC_Os10g18010, LOC_Os02g30570, LOC_Os04g27600, LOC_Os02g21830, LOC_Os10g16510, LOC_Os01g33050, LOC_Os03g41460, LOC_Os02g45810, LOC_Os03g49190, LOC_Os11g46280, LOC_Os03g12540, LOC_Os07g40670, LOC_Os03g11810, LOC_Os12g05290, LOC_Os01g14070,
LOC_Os04g35310, LOC_Os09g32972, LOC_Os06g27570, LOC_Os01g56350, LOC_Os03g60740, LOC_Os10g18026, LOC_Os02g29990, LOC_Os10g35320, LOC_Os09g01050, LOC_Os07g23630, LOC_Os07g19310, LOC_Os01g08600, LOC_Os03g46740, LOC_Os03g51350, LOC_Os07g37820, LOC_Os01g28290, LOC_Os07g37970, LOC_Os04g47960, LOC_Os12g02750, LOC_Os04g58600, LOC_Os11g31440, LOC_Os01g37780, LOC_Os09g36290, LOC_Os02g55280, LOC_Os12g42550,
LOC_Os11g16320, LOC_Os03g43140, LOC_Os08g07480, LOC_Os01g51730, LOC_Os11g38330, LOC_Os11g48064, LOC_Os05g10940, LOC_Os07g33450, LOC_Os03g15033, LOC_Os05g45370, LOC_Os05g03510, LOC_Os10g31310, LOC_Os01g11000, LOC_Os01g01950, LOC_Os03g64360, LOC_Os08g39380, LOC_Os11g42450, LOC_Os10g22394, LOC_Os08g02960, LOC_Os03g05940, LOC_Os01g18010, LOC_Os10g13980, LOC_Os02g41780, LOC_Os04g44640, LOC_Os04g47810,
LOC_Os12g10150, LOC_Os01g59070, LOC_Os07g26060, LOC_Os12g34490, LOC_Os10g24030, LOC_Os12g07990, LOC_Os05g36280, LOC_Os07g08260, LOC_Os11g47800, LOC_Os02g33900, LOC_Os01g36540, LOC_Os12g11170, LOC_Os08g39810, LOC_Os02g03050, LOC_Os03g01014, LOC_Os04g38930, LOC_Os03g05290, LOC_Os08g13380, LOC_Os04g22140, LOC_Os02g45580, LOC_Os07g29700, LOC_Os08g37630, LOC_Os04g41960, LOC_Os02g31110, LOC_Os08g43080,
LOC_Os12g29300, LOC_Os07g25120, LOC_Os05g41300, LOC_Os11g41130, LOC_Os03g36640, LOC_Os02g54820, LOC_Os10g34560, LOC_Os03g58790, LOC_Os07g30469, LOC_Os01g41250, LOC_Os02g52150, LOC_Os02g32960, LOC_Os09g28750, LOC_Os01g55400, LOC_Os04g30880, LOC_Os09g30490, LOC_Os03g51930, LOC_Os01g29250, LOC_Os04g17200, LOC_Os11g38150, LOC_Os06g15200, LOC_Os02g17840, LOC_Os05g37940, LOC_Os06g12640, LOC_Os06g47450,
LOC_Os08g42110, LOC_Os01g70250, LOC_Os08g29480, LOC_Os12g30950, LOC_Os11g44790, LOC_Os02g45470, LOC_Os06g44230, LOC_Os06g04699, LOC_Os05g45270, LOC_Os04g57950, LOC_Os03g51984, LOC_Os05g14210, LOC_Os06g14140, LOC_Os11g38720, LOC_Os03g31026, LOC_Os12g22680, LOC_Os06g31580, LOC_Os02g21770, LOC_Os03g02830, LOC_Os09g14630, LOC_Os09g25040, LOC_Os05g48370, LOC_Os10g10140, LOC_Os09g15040, LOC_Os10g30820,
LOC_Os08g33530, LOC_Os05g41450, LOC_Os02g04610, LOC_Os05g06830, LOC_Os01g18660, LOC_Os08g39200, LOC_Os11g18300, LOC_Os06g47580, LOC_Os07g36830, LOC_Os02g36680, LOC_Os03g24890, LOC_Os10g35260, LOC_Os10g32950, LOC_Os03g09990, LOC_Os07g02540, LOC_Os07g23300, LOC_Os03g20940, LOC_Os06g22170, LOC_Os08g27290, LOC_Os04g51796, LOC_Os08g12670, LOC_Os03g57090, LOC_Os01g37860, LOC_Os11g38670, LOC_Os11g19864,
LOC_Os02g08340, LOC_Os09g36640, LOC_Os01g24760, LOC_Os03g30420, LOC_Os01g19260, LOC_Os02g03190, LOC_Os11g09830, LOC_Os06g29210, LOC_Os12g13750, LOC_Os06g17560, LOC_Os06g29430, LOC_Os01g36530, LOC_Os08g13699, LOC_Os05g13930, LOC_Os05g19670, LOC_Os02g07510, LOC_Os02g11080, LOC_Os07g08480, LOC_Os07g20240, LOC_Os01g48140, LOC_Os09g22320, LOC_Os07g14450, LOC_Os11g43600, LOC_Os09g14320, LOC_Os11g32130,
LOC_Os12g42780, LOC_Os02g29430, LOC_Os04g35160, LOC_Os07g09560, LOC_Os08g36270, LOC_Os07g41360, LOC_Os03g46720, LOC_Os12g01150, LOC_Os07g30120, LOC_Os01g28720, LOC_Os10g15240, LOC_Os02g39210, LOC_Os01g67420, LOC_Os07g46150, LOC_Os03g62690, LOC_Os03g08860, LOC_Os01g33060, LOC_Os12g34810, LOC_Os02g52410, LOC_Os04g03680, LOC_Os12g38120, LOC_Os03g45800, LOC_Os05g28090, LOC_Os01g14340, LOC_Os05g15120,
LOC_Os04g47680, LOC_Os11g31950, LOC_Os01g63880, LOC_Os01g13310, LOC_Os04g28280, LOC_Os01g17000, LOC_Os12g34480, LOC_Os10g41590, LOC_Os11g45270, LOC_Os10g32010, LOC_Os01g68810, LOC_Os06g44460, LOC_Os01g54750, ChrSy.fgenesh.gene.46, LOC_Os03g27060, LOC_Os11g36980, LOC_Os09g26760, LOC_Os02g14410, LOC_Os09g21040, LOC_Os09g39260, LOC_Os09g27320, LOC_Os02g20970, LOC_Os08g21830, LOC_Os10g30130, LOC_Os01g34440,
LOC_Os11g39830, LOC_Os03g06180, LOC_Os01g64540, LOC_Os08g35490, LOC_Os06g22690, LOC_Os06g47950, LOC_Os03g01380, LOC_Os11g34220, LOC_Os06g17480, LOC_Os01g14550, LOC_Os10g39932, LOC_Os11g31800, LOC_Os02g54580, LOC_Os11g39890, LOC_Os04g33410, LOC_Os02g18300, LOC_Os02g01470, LOC_Os09g02070, LOC_Os12g06800, LOC_Os09g27390, LOC_Os12g34419, LOC_Os09g38560, LOC_Os04g34580, LOC_Os02g45750, LOC_Os02g17620,
LOC_Os07g09910, LOC_Os04g24930, LOC_Os11g36310, LOC_Os07g30154, LOC_Os01g60500, LOC_Os05g32230, LOC_Os05g16240, LOC_Os03g47420, LOC_Os07g04120, LOC_Os01g18310, LOC_Os01g18450, LOC_Os01g38640, LOC_Os11g37300, LOC_Os05g50820, LOC_Os04g59210, LOC_Os12g09640, LOC_Os09g04450, LOC_Os01g63050, LOC_Os02g12100, LOC_Os08g16150, LOC_Os03g16824, LOC_Os05g10570, LOC_Os02g09210, LOC_Os01g55720, LOC_Os03g55014,
LOC_Os07g26290, LOC_Os06g02230, LOC_Os08g19310, LOC_Os12g25120, LOC_Os03g48830, LOC_Os05g10820, LOC_Os06g45330, LOC_Os08g11470, LOC_Os10g30750, LOC_Os03g38745, LOC_Os01g41970, LOC_Os01g50616, LOC_Os11g19530, LOC_Os10g29090, LOC_Os08g07000, LOC_Os05g04120, LOC_Os01g71280, LOC_Os11g19270, LOC_Os10g08970, LOC_Os10g38170, LOC_Os04g28060, LOC_Os03g13325, LOC_Os01g71880, LOC_Os07g29550, LOC_Os01g15260,
LOC_Os01g40030, LOC_Os05g03150, LOC_Os03g08120, LOC_Os09g06880, LOC_Os08g37140, LOC_Os08g10240, LOC_Os08g20610, LOC_Os07g36250, LOC_Os10g21380, LOC_Os02g22080, LOC_Os11g01240, LOC_Os02g47040, LOC_Os11g46260, LOC_Os12g43680, LOC_Os11g20020, LOC_Os02g13320, LOC_Os09g35920, LOC_Os01g57294, LOC_Os12g39970, LOC_Os08g27674, LOC_Os01g40520, LOC_Os10g31700, LOC_Os02g30840, LOC_Os04g19684, LOC_Os06g36490,
LOC_Os08g16950, LOC_Os08g24820, LOC_Os07g16510, LOC_Os10g05940, LOC_Os02g12520, LOC_Os04g19700, LOC_Os02g40250, LOC_Os11g11750, LOC_Os07g04800, LOC_Os08g30240, LOC_Os05g07460, LOC_Os10g32420, LOC_Os09g15180, LOC_Os12g06930, LOC_Os08g14660, LOC_Os01g06470, LOC_Os07g40600, LOC_Os07g18540, LOC_Os03g36650, LOC_Os10g21470, LOC_Os01g15520, LOC_Os02g15360, LOC_Os03g30040, LOC_Os09g29350, LOC_Os06g14690,
LOC_Os02g29700, LOC_Os08g01370, LOC_Os01g23010, LOC_Os09g27090, LOC_Os05g16960, LOC_Os02g13180, LOC_Os02g28430, LOC_Os01g51800, LOC_Os08g17920, LOC_Os08g11900, LOC_Os02g45290, LOC_Os10g31360, LOC_Os05g20460, LOC_Os06g41580, LOC_Os03g60750, LOC_Os02g11940, LOC_Os07g44830, LOC_Os03g36770, LOC_Os08g24660, CWZF7, LOC_Os10g18860, LOC_Os02g04400, LOC_Os05g50310, LOC_Os08g05040, LOC_Os07g04000,
LOC_Os03g33780, LOC_Os10g38440, ChrUn.fgenesh.gene.25, LOC_Os07g09470, LOC_Os10g27320, LOC_Os08g28690, LOC_Os10g36600, LOC_Os10g36020, LOC_Os07g32420, LOC_Os12g40360, LOC_Os09g20470, LOC_Os11g32330, LOC_Os11g30850, LOC_Os08g14550, LOC_Os02g27230, LOC_Os09g38030, LOC_Os08g11090, LOC_Os12g28720, LOC_Os09g20050, LOC_Os11g10640, LOC_Os07g44810, LOC_Os02g47260, LOC_Os07g25140, LOC_Os12g07850, LOC_Os12g11280,
LOC_Os06g13040, LOC_Os06g41060, LOC_Os05g22770, LOC_Os04g45440, LOC_Os11g45500, LOC_Os12g13980, LOC_Os05g22790, LOC_Os04g05340, LOC_Os08g04010, LOC_Os10g16860, LOC_Os04g32390, LOC_Os02g40050, LOC_Os04g52130, LOC_Os06g12480, LOC_Os04g15780, LOC_Os06g12455, LOC_Os09g12080, LOC_Os12g28850, LOC_Os02g15240, LOC_Os11g36490, LOC_Os01g18230, LOC_Os03g53660, LOC_Os08g05510, LOC_Os09g29440, LOC_Os09g36430,
LOC_Os01g32550, LOC_Os10g41090, LOC_Os03g16460, LOC_Os08g22080, LOC_Os01g71840, LOC_Os05g40590, LOC_Os09g03640, LOC_Os05g25520, LOC_Os05g40000, LOC_Os08g08500, LOC_Os06g05640, LOC_Os06g39070, LOC_Os11g39030, LOC_Os04g38885, LOC_Os04g01900, LOC_Os01g16900, LOC_Os12g41490, LOC_Os08g35520, LOC_Os12g23160, LOC_Os02g16680, LOC_Os05g51754, LOC_Os04g18400, LOC_Os09g24954, LOC_Os03g29220, LOC_Os05g17370,
LOC_Os04g26700, LOC_Os08g29310, LOC_Os09g10250, LOC_Os01g10250, LOC_Os06g10210, LOC_Os08g06570, LOC_Os10g40610, LOC_Os07g06120, LOC_Os10g33850, LOC_Os08g07620, LOC_Os08g43730, LOC_Os06g33130, LOC_Os03g43460, LOC_Os06g38370, LOC_Os04g10340, LOC_Os08g37360, LOC_Os08g13840, LOC_Os06g50970, LOC_Os03g61280, LOC_Os03g24184, LOC_Os02g18580, LOC_Os07g06060, LOC_Os07g20544, LOC_Os08g40070, LOC_Os08g26740,
LOC_Os09g38755, LOC_Os01g62560, LOC_Os03g58050, LOC_Os02g56550, LOC_Os12g41430, LOC_Os08g01270, LOC_Os05g14340, LOC_Os12g29350, LOC_Os07g29640, LOC_Os03g62510, LOC_Os01g12880, LOC_Os01g18150, LOC_Os06g42330, LOC_Os05g27490, LOC_Os01g01340, LOC_Os04g02230, LOC_Os10g09830, LOC_Os02g38450, LOC_Os08g32400, LOC_Os07g43160, LOC_Os04g10140, LOC_Os11g37900, LOC_Os03g58280, LOC_Os05g31690, LOC_Os08g11310,
LOC_Os03g58140, LOC_Os11g29330, LOC_Os01g43870, LOC_Os03g46780, LOC_Os03g21520, LOC_Os02g33580, LOC_Os08g18860, LOC_Os04g39250, LOC_Os07g13810, LOC_Os01g38750, LOC_Os04g15944, LOC_Os03g56610, LOC_Os02g38250, LOC_Os07g43560, LOC_Os06g40420, LOC_Os09g11970, LOC_Os11g31690, LOC_Os10g28060, LOC_Os01g40990, LOC_Os03g26830, LOC_Os01g42110, LOC_Os10g42970, LOC_Os03g58740, LOC_Os09g16660, LOC_Os03g31370,
LOC_Os10g24840, LOC_Os10g34884, LOC_Os11g30320, LOC_Os11g23040, LOC_Os09g01680, LOC_Os01g36630, LOC_Os01g60650, LOC_Os11g04570, LOC_Os09g01460, LOC_Os12g11760, LOC_Os07g27980, LOC_Os02g49460, LOC_Os12g25710, LOC_Os08g22006, LOC_Os02g44950, LOC_Os07g19570, LOC_Os01g07880, LOC_Os10g01460, LOC_Os01g20010, LOC_Os02g07770, LOC_Os04g23180, LOC_Os03g41940, LOC_Os07g34190, LOC_Os09g01040, LOC_Os11g16540
